One subsystem of Gut microbiome atlas model msp_1041, a genome-scale metabolic model of unclassified Blautia (metagenomic species pangenome msp_1041): 5 reactions.
The model file names no subsystems; reactions are grouped by the subsystem or pathway that their identifiers have in BiGG, VMH, KEGG or MetaCyc, so a group may be only a fragment of its pathway.

1. L-Tryptophan decarboxy-lyase, EC 4.1.1.28
   L-Tryptophan + H+ => CO2 + Tryptamine  (cytosol)

2. Indole-3-acetaldehyde:NAD+ oxidoreductase, EC 1.2.1.3
   H2O + NAD + Indoleacetaldehyde => NADH + 2 H+ + Indoleacetate  (cytosol)

3. 5-Hydroxy-L-tryptophan decarboxy-lyase, EC 4.1.1.28
   H+ + 5-Hydroxy-L-tryptophan => CO2 + Serotonin  (cytosol)

4. 5-Hydroxyindoleacetaldehyde:NAD+ oxidoreductase, EC 1.2.1.3
   H2O + NAD + 5-Hydroxyindoleacetaldehyde => NADH + 2 H+ + 5-Hydroxyindoleacetate  (cytosol)

5. 5-Hydroxykynurenamine decarboxy-lyase, EC 4.1.1.28
   H+ + 5-Hydroxykynurenine => CO2 + 5-Hydroxykynurenamine  (cytosol)

Subsystem: Tryptophan metabolism